Organism: Brevibacterium casei S18. Proteins placed by automatic annotation (unreviewed entries).

Member: cytochrome-c oxidase (EC 7.1.1.9). Genes: C272_03105 (K9AQG6)
  4 Fe(II)-[cytochrome c] + O2 + 8 H(+)(in) = 4 Fe(III)-[cytochrome c] + 2 H2O + 4 H(+)(out) [RHEA:11436]

Pathway: oxidative phosphorylation (energy metabolism) in Brevibacterium casei S18.
